Pentose and glucuronate interconversions - Brevibacillus parabrevis
KEGG pathway bpab00040
Organism: Brevibacillus parabrevis (Prokaryotes > Bacteria > Bacilli > Brevibacillus)
Projected from a reference pathway through KEGG orthologs, so not all of it need apply to this organism.
Class: Metabolism > Carbohydrate metabolism

[Reactions]
* UDP-glucose <=> UDP-glucuronate. UDP-glucose + H2O + 2 NAD+ <=> UDP-glucuronate + 2 NADH + 2 H+ (R00286, EC 1.1.1.22). Catalysed by UDPglucose 6-dehydrogenase: PSE45_12510.
* 3-Dehydro-L-gulonate => 3-Dehydro-L-gulonate 6-phosphate. 3-Dehydro-L-gulonate + ATP <=> 3-Dehydro-L-gulonate 6-phosphate + ADP (R07127, EC 2.7.1.53). Catalysed by L-xylulokinase: PSE45_11225.
* L-Xylulose <=> L-Xylulose 5-phosphate. ATP + L-Xylulose <=> ADP + L-Xylulose 5-phosphate (R01901, EC 2.7.1.53). Catalysed by L-xylulokinase: PSE45_11225.
* 2,5-Dioxopentanoate => 2-Oxoglutarate. 2,5-Dioxopentanoate + NAD+ + H2O <=> 2-Oxoglutarate + NADH + H+ (R11768, EC 1.2.1.-). Catalysed by alpha-ketoglutaric semialdehyde dehydrogenase: PSE45_13770, PSE45_21320.
* D-Ribulose 5-phosphate <=> D-Xylulose 5-phosphate (R01529, EC 5.1.3.1). Catalysed by ribulose-phosphate 3-epimerase: rpe (PSE45_17165).
